L-methionine biosynthesis via de novo pathway in Holospora curviuscula

Class: Amino-acid biosynthesis. Proteins placed by automatic annotation (unreviewed entries).

Sub-pathway: L-homoserine from L-aspartate
Step 1 of 3: aspartate kinase (EC 2.7.2.4). Genes: HCUR_00385 (A0A2S5RA36)
  L-aspartate + ATP = 4-phospho-L-aspartate + ADP [RHEA:23776]
